MapMan bin: Cellular respiration > oxidative phosphorylation > NADH dehydrogenase complex > module N (electron input) > component NQO3
Species: Cenchrus purpureus
Database: MapMan bin assignment (PLAZA 5.0)
Identifier: 2.4.1.1.3
Parent bin: Cellular respiration > oxidative phosphorylation > NADH dehydrogenase complex > module N (electron input)

Genes assigned to this bin (4):
- GWHGAORA018514
- GWHGAORA051235
- GWHGAORA051213
- GWHGAORA019382
